Pathway: Phosphotransferase system (PTS) - Caproicibacter fermentans
KEGG pathway cfem02060
Organism: Caproicibacter fermentans (Prokaryotes > Bacteria > Clostridia > Caproicibacter)
Projected from a reference pathway through KEGG orthologs, so not all of it need apply to this organism.
Class: Environmental Information Processing > Membrane transport

Interactions and regulation (reference wiring, genes placed by orthology):
ptsP activates HCR03_00105 [ptsH] group (HCR03_00105 [ptsH], HCR03_00615 [ptsH], HCR03_02175 [ptsH], HCR03_05015 [ptsH], HCR03_07585 [ptsH], HCR03_08820 [ptsH], HCR03_08880 [ptsH], HCR03_09420 [ptsH], HCR03_09865 [ptsH], HCR03_16070 [ptsH]) by phosphorylation.
HCR03_00105 [ptsH] group activates HCR03_05575 [crr]/HCR03_08865 [crr]/HCR03_10010 [crr], HCR03_05580 [nagE], HCR03_10005 [bglF], HCR03_07595 [cmtB]/HCR03_07605 [mtlA], the complex of HCR03_09835 [manZ] + HCR03_09840 [manY] + HCR03_09825 [manXa], the complex of HCR03_00125 [gatB]/HCR03_00625 [gatB]/HCR03_16055 [gatB] + HCR03_00120 [gatC]/HCR03_00630 [gatC]/HCR03_16060 [gatC] + HCR03_00130 [gatA]/HCR03_00620 [gatA]/HCR03_16050 [gatA], the complex of HCR03_09425 [ulaC] + HCR03_09430 [ulaB] and HCR03_08875 [ptsG] by phosphorylation.
HCR03_05575 [crr]/HCR03_08865 [crr]/HCR03_10010 [crr] is linked to D-Glucose 6-phosphate (relation type not given).
The complex of HCR03_09835 [manZ] + HCR03_09840 [manY] + HCR03_09825 [manXa] is linked to D-Mannose 6-phosphate (relation type not given).
HCR03_08875 [ptsG] is linked to D-Glucose 6-phosphate (relation type not given).
HCR03_05580 [nagE] is linked to N-Acetyl-D-glucosamine 6-phosphate (relation type not given).
HCR03_05575 [crr]/HCR03_08865 [crr]/HCR03_10010 [crr] is linked to Maltose 6'-phosphate/D-Glucose 6-phosphate (relation type not given).
HCR03_10005 [bglF] is linked to Arbutin 6-phosphate/Salicin 6-phosphate (relation type not given).
HCR03_05575 [crr]/HCR03_08865 [crr]/HCR03_10010 [crr] is linked to Arbutin 6-phosphate/Salicin 6-phosphate/6-Phospho-beta-D-glucosyl-(1,4)-D-glucose (relation type not given).
HCR03_05575 [crr]/HCR03_08865 [crr]/HCR03_10010 [crr] is linked to N-Acetylmuramic acid 6-phosphate (relation type not given).
HCR03_05575 [crr]/HCR03_08865 [crr]/HCR03_10010 [crr] is linked to alpha,alpha'-Trehalose 6-phosphate (relation type not given).
The complex of HCR03_00125 [gatB]/HCR03_00625 [gatB]/HCR03_16055 [gatB] + HCR03_00120 [gatC]/HCR03_00630 [gatC]/HCR03_16060 [gatC] + HCR03_00130 [gatA]/HCR03_00620 [gatA]/HCR03_16050 [gatA] is linked to Galactitol 1-phosphate (relation type not given).
HCR03_07595 [cmtB]/HCR03_07605 [mtlA] is linked to D-Mannitol 1-phosphate (relation type not given).
The complex of HCR03_09425 [ulaC] + HCR03_09430 [ulaB] is linked to L-Ascorbate 6-phosphate (relation type not given).
HCR03_00105 [ptsH] group activates HCR03_08830 [fruA]/HCR03_08825 [fruB] by phosphorylation.
D-Glucose is linked to HCR03_05575 [crr]/HCR03_08865 [crr]/HCR03_10010 [crr] (relation type not given).
D-Mannose is linked to the complex of HCR03_09835 [manZ] + HCR03_09840 [manY] + HCR03_09825 [manXa] (relation type not given).
pfkB is linked to beta-D-Fructose 1,6-bisphosphate (relation type not given).
N-Acetyl-D-glucosamine is linked to HCR03_05580 [nagE] (relation type not given).
Maltose/D-Glucose is linked to HCR03_05575 [crr]/HCR03_08865 [crr]/HCR03_10010 [crr] (relation type not given).
D-Glucose/D-Glucoside is linked to HCR03_08875 [ptsG] (relation type not given).
Arbutin/Salicin is linked to HCR03_10005 [bglF] (relation type not given).
Arbutin/Salicin/Cellobiose is linked to HCR03_05575 [crr]/HCR03_08865 [crr]/HCR03_10010 [crr] (relation type not given).
alpha,alpha-Trehalose is linked to HCR03_05575 [crr]/HCR03_08865 [crr]/HCR03_10010 [crr] (relation type not given).
N-Acetylmuramate is linked to HCR03_05575 [crr]/HCR03_08865 [crr]/HCR03_10010 [crr] (relation type not given).
Galactitol is linked to the complex of HCR03_00125 [gatB]/HCR03_00625 [gatB]/HCR03_16055 [gatB] + HCR03_00120 [gatC]/HCR03_00630 [gatC]/HCR03_16060 [gatC] + HCR03_00130 [gatA]/HCR03_00620 [gatA]/HCR03_16050 [gatA] (relation type not given).
Mannitol is linked to HCR03_07595 [cmtB]/HCR03_07605 [mtlA] (relation type not given).
Ascorbate is linked to the complex of HCR03_09425 [ulaC] + HCR03_09430 [ulaB] (relation type not given).

Genes:
ptsP (HCR03_00110): phosphoenolpyruvate--protein phosphotransferase [K08483; EC 2.7.3.9]
ptsP (HCR03_00645): phosphoenolpyruvate--protein phosphotransferase [K08483; EC 2.7.3.9]
ptsP (HCR03_07580): phosphoenolpyruvate--protein phosphotransferase [K08483; EC 2.7.3.9]
ptsP (HCR03_08815): phosphoenolpyruvate--protein phosphotransferase [K08483; EC 2.7.3.9]
ptsP (HCR03_08885): phosphoenolpyruvate--protein phosphotransferase [K08483; EC 2.7.3.9]
ptsP (HCR03_09415): phosphoenolpyruvate--protein phosphotransferase [K08483; EC 2.7.3.9]
ptsP (HCR03_16065): phosphoenolpyruvate--protein phosphotransferase [K08483; EC 2.7.3.9]
HCR03_00105: HPr family phosphocarrier protein [K02784]
HCR03_00615: HPr family phosphocarrier protein [K02784]
HCR03_02175: HPr family phosphocarrier protein [K02784]
HCR03_05015: HPr family phosphocarrier protein [K02784]
HCR03_07585: HPr family phosphocarrier protein [K02784]
HCR03_08820: HPr family phosphocarrier protein [K02784]
HCR03_08880: HPr family phosphocarrier protein [K02784]
HCR03_09420: HPr family phosphocarrier protein [K02784]
HCR03_09865: HPr family phosphocarrier protein [K02784]
HCR03_16070: HPr family phosphocarrier protein [K02784]
HCR03_08875: PTS transporter subunit EIIC [K20118; EC 2.7.1.199]
HCR03_05575: PTS glucose transporter subunit IIA [K02777; EC 2.7.1.-]
HCR03_08865: PTS glucose transporter subunit IIA [K02777; EC 2.7.1.-]
HCR03_10010: PTS glucose transporter subunit IIA [K02777; EC 2.7.1.-]
HCR03_05580: PTS transporter subunit EIIC [K02804; EC 2.7.1.193]
HCR03_10005: PTS transporter subunit EIIC [K02757; EC 2.7.1.-]
HCR03_08845: PTS transporter subunit EIIC [K02750; EC 2.7.1.208, 2.7.1.-]
HCR03_07595: PTS sugar transporter subunit IIA [K02798; EC 2.7.1.197]
HCR03_07605: PTS mannitol transporter subunit IICB [K02800; EC 2.7.1.197]
HCR03_09825: PTS fructose transporter subunit IIA [K02793; EC 2.7.1.191]
HCR03_09840: PTS sugar transporter subunit IIC [K02795]
HCR03_09835: PTS system mannose/fructose/sorbose family transporter subunit IID [K02796]
HCR03_00130: PTS sugar transporter subunit IIA [K02773; EC 2.7.1.200]
HCR03_00620: PTS sugar transporter subunit IIA [K02773; EC 2.7.1.200]
HCR03_16050: PTS sugar transporter subunit IIA [K02773; EC 2.7.1.200]
HCR03_00125: PTS lactose transporter subunit IIB [K02774; EC 2.7.1.200]
HCR03_00625: PTS fructose transporter subunit IIB [K02774; EC 2.7.1.200]
HCR03_16055: PTS sugar transporter subunit IIB [K02774; EC 2.7.1.200]
HCR03_00120: PTS maltose transporter subunit IIABC [K02775]
HCR03_00630: PTS galactitol transporter subunit IIC [K02775]
HCR03_16060: PTS galactitol transporter subunit IIC [K02775]
HCR03_09425: PTS sugar transporter subunit IIA [K02821; EC 2.7.1.194]
HCR03_09430: PTS sugar transporter subunit IIB [K02822; EC 2.7.1.194]
HCR03_08830: PTS transporter subunit EIIC [K02770; EC 2.7.1.202]
HCR03_08825: PTS sugar transporter subunit IIA [K02768; EC 2.7.1.202]
pfkB (HCR03_08835): 1-phosphofructokinase [K00882; EC 2.7.1.56]
pfkB (HCR03_10685): 1-phosphofructokinase [K00882; EC 2.7.1.56]
